MapMan bin: Cell division > DNA replication > maturation > auxiliary factor (JHS1/DNA2)
Species: Spirodela polyrhiza
Database: MapMan bin assignment (MapMan store resource 545)
Identifier: 13.1.4.4
Parent bin: Cell division > DNA replication > maturation

Genes assigned to this bin (1):
- spipo5g0058600
